L-phenylalanine biosynthesis in Aspergillus candidus

Class: Amino-acid biosynthesis. Proteins placed by automatic annotation (unreviewed entries).

Sub-pathway: phenylpyruvate from prephenate
Step 1 of 1: prephenate dehydratase (EC 4.2.1.51). Genes: BDW47DRAFT_92208 (A0A2I2EYU4)
  prephenate + H(+) = 3-phenylpyruvate + CO2 + H2O [RHEA:21648]
